CMP-3-deoxy-D-manno-octulosonate biosynthesis in Geomesophilobacter sediminis

Class: Nucleotide-sugar biosynthesis. Proteins placed by automatic annotation (unreviewed entries).

Sub-pathway: CMP-3-deoxy-D-manno-octulosonate from 3-deoxy-D-manno-octulosonate and CTP
Step 1 of 1: 3-deoxy-manno-octulosonate cytidylyltransferase (EC 2.7.7.38). Genes: kdsB (JFN93_00360, A0A8J7LTZ6)
  3-deoxy-alpha-D-manno-oct-2-ulosonate + CTP = CMP-3-deoxy-beta-D-manno-octulosonate + diphosphate [RHEA:23448]
